EMBL GEMs Nocardia carnea NBRC 14403: Reactions with no subsystem
Organism: Nocardia carnea NBRC 14403
22 reactions and 18 genes.

reaction | equation | compartment | EC | gene rule | PMID
Arsenate reductase (thioredoxin) | Arsenate + Reduced thioredoxin -> Arsenite + H2O + Oxidized thioredoxin | cytosol | 1.20.4.4 | ON22_RS05750 [WP_033246041_1] | -
4 carboxymuconolactone decarboxylase | 4-Carboxymuconolactone -> CO2 + H+ + 5-Oxo-4,5-dihydrofuran-2-acetate | cytosol | 4.1.1.44 | ON22_RS23860 [WP_033246300_1] or ON22_RS12620 [WP_051157557_1] | -
Cysteine lyase (nadph) | L-Cysteine + H+ + Nicotinamide adenine dinucleotide phosphate - reduced -> L-Alanine + Hydrogen sulfide + Nicotinamide adenine dinucleotide phosphate | cytosol | - | ON22_RS22080 [WP_033243476_1] | -
Biomass reaction | 0.000215957 10-Formyltetrahydrofolate + 0.497466 L-Alanine + 0.000215957 S-Adenosyl-L-methionine + 0.286451 L-Arginine + 0.233442 L-Asparagine + 0.233442 L-Aspartate + 52.4155 ATP + 0.00504062 Calcium + 0.00504062 Chloride + 0.000557809 Coenzyme A + 9.68419e-05 Co2+ + 0.129292 CTP + 0.000686609 Cu2+ + 0.0886878 L-Cysteine + 0.0253397 DATP + 0.0261638 DCTP + 0.0261638 DGTP + 0.0253397 DTTP + 0.000215957 Flavin adenine dinucleotide oxidized + 0.00650293 Fe2+ + 0.00756142 Fe3+ + 0.254849 L-Glutamine + 0.254849 L-Glutamate + 0.59329 Glycine + 0.208303 GTP + 47.0666 H2O + 0.0917461 L-Histidine + 0.281354 L-Isoleucine + 0.189029 Potassium + 0.436303 L-Leucine + 0.332324 L-Lysine + 0.148832 L-Methionine + 0.00840103 Magnesium + 0.000215957 5,10-Methylenetetrahydrofolate + 0.000669178 Mn2+ + 9.68419e-05 Menaquinol 8 + 0.00177318 Nicotinamide adenine dinucleotide + 0.000432883 Nicotinamide adenine dinucleotide phosphate + 0.179414 L-Phenylalanine + 0.214074 L-Proline + 0.000215957 Pyridoxal 5'-phosphate + 0.000215957 Riboflavin + 0.208977 L-Serine + 0.004201 Sulfate + 0.000215957 5,6,7,8-Tetrahydrofolate + 0.000215957 Thiamine diphosphate + 0.245675 L-Threonine + 0.0550478 L-Tryptophan + 0.133541 L-Tyrosine + 0.0968419 Undecaprenyl-diphospho-N-acetylmuramoyl-(N-acetylglucosamine)-L-ala-D-glu-meso-2,6-diaminopimeloyl-D-ala-D-ala + 0.139553 UTP + 0.409798 L-Valine + 0.000330231 Zinc -> 52.2462 ADP + 52.2462 H+ + 52.242 Phosphate + 0.749462 Diphosphate | cytosol | - | - | -
CYSS2 | O-Acetyl-L-serine + Thiosulfate -> Acetate + S-Sulfo-L-cysteine | cytosol | 2.5.1.47 | ON22_RS11250 [WP_033246218_1] | -
3 hydroxyacyl CoA dehydratase  3 hydroxydodecanoyl CoA | (S)-3-Hydroxydodecanoyl-CoA <-> H2O + Trans Dodec 2 enoyl CoA | cytosol | - | ON22_RS18675 [WP_033241231_1] or ON22_RS02445 [WP_051157076_1] | -
NAD(P)H-flavin oxidoreductase | Reduced FMN + Nicotinamide adenine dinucleotide phosphate -> FMN + H+ + Nicotinamide adenine dinucleotide phosphate - reduced | cytosol | 1.5.1.39 | ON22_RS19805 [WP_033243178_1] | -
3 hydroxyacyl CoA dehydrogenase  acetoacetyl CoA | Acetoacetyl-CoA + H+ + Nicotinamide adenine dinucleotide - reduced <-> Nicotinamide adenine dinucleotide + S 3 Hydroxybutyryl CoA | cytosol | - | ON22_RS31880 [WP_033244837_1] | -
3 hydroxyacyl CoA dehydratase  3 hydroxybutanoyl CoA | S 3 Hydroxybutyryl CoA <-> Crotonoyl-CoA + H2O | cytosol | - | ON22_RS18675 [WP_033241231_1] or ON22_RS02445 [WP_051157076_1] | -
Acetohydroxy acid isomeroreductase | (S)-2-Acetolactate + H+ + Nicotinamide adenine dinucleotide phosphate - reduced -> (R)-2,3-Dihydroxy-3-methylbutanoate + Nicotinamide adenine dinucleotide phosphate | cytosol | 1.1.1.86 | WP_033241276.1 | -
3-ketoacyl-CoA thiolase | 3-Oxohexanoyl-CoA + Coenzyme A -> Acetyl-CoA + Butanoyl-CoA | cytosol | 2.3.1.9 | ON22_RS25600 [WP_033246495_1] or ON22_RS26015 [WP_033246722_1] | -
Hydroxymethylglutaryl CoA synthase (ir) | Acetoacetyl-CoA + Acetyl-CoA + H2O -> Coenzyme A + H+ + Hydroxymethylglutaryl CoA | cytosol | 2.3.3.10 | - | -
3-ketoacyl-CoA thiolase | 3-Oxooctanoyl-CoA + Coenzyme A -> Acetyl-CoA + Hexanoyl-CoA (n-C6:0CoA) | cytosol | 2.3.1.9 | ON22_RS25600 [WP_033246495_1] or ON22_RS26015 [WP_033246722_1] | -
3-ketoacyl-CoA thiolase | 3-Oxodecanoyl-CoA + Coenzyme A -> Acetyl-CoA + Octanoyl-CoA (n-C8:0CoA) | cytosol | 2.3.1.9 | ON22_RS25600 [WP_033246495_1] or ON22_RS26015 [WP_033246722_1] | -
3-ketoacyl-CoA thiolase | 3-Oxododecanoyl-CoA + Coenzyme A -> Acetyl-CoA + Decanoyl-CoA (n-C10:0CoA) | cytosol | 2.3.1.9 | ON22_RS25600 [WP_033246495_1] or ON22_RS26015 [WP_033246722_1] | -
3-ketoacyl-CoA thiolase | 3-Oxotetradecanoyl-CoA + Coenzyme A -> Acetyl-CoA + Dodecanoyl-CoA (n-C12:0CoA) | cytosol | 2.3.1.9 | ON22_RS25600 [WP_033246495_1] or ON22_RS26015 [WP_033246722_1] | -
3-ketoacyl-CoA thiolase | 3-Oxohexadecanoyl-CoA + Coenzyme A -> Acetyl-CoA + Tetradecanoyl-CoA (n-C14:0CoA) | cytosol | 2.3.1.9 | ON22_RS25600 [WP_033246495_1] or ON22_RS26015 [WP_033246722_1] | -
NADH oxidase | H+ + Nicotinamide adenine dinucleotide - reduced + O2 -> Hydrogen peroxide + Nicotinamide adenine dinucleotide | cytosol | 1.6.3.3 | lhgD [WP_033241390_1] and WP_033246880.1 | -
OP4ENH3 | H2O + 2-Oxopent-4-enoate -> 4-Hydroxy-2-oxopentanoate | cytosol | 4.2.1.80 | ON22_RS33080 [WP_033241953_1] | -
HOPNTAL3 | 4-Hydroxy-2-oxopentanoate -> Acetaldehyde + Pyruvate | cytosol | 4.1.3.39 | dmpG [WP_033244849_1] | -
Phosphoglycerate mutase | 3-Phospho-D-glycerate <-> D-Glycerate 2-phosphate | cytosol | 5.4.2.12 | ON22_RS07220 [WP_033244728_1] | -
PPGKr | D-Glucose 6-phosphate + H2O -> D-Glucose + Phosphate | cytosol | 3.1.3.9 | ppgK [WP_033241502_1] | -

Genes: ON22_RS05750, ON22_RS23860, ON22_RS12620, ON22_RS22080, ON22_RS11250, ON22_RS18675, ON22_RS02445, ON22_RS19805, ON22_RS31880, dmpG, WP_033241276.1, ON22_RS25600, ON22_RS26015, lhgD, WP_033246880.1, ON22_RS33080, ON22_RS07220, ppgK